Pathway: Penicillin and cephalosporin biosynthesis - Microbacterium paludicola
KEGG pathway mpal00311
Organism: Microbacterium paludicola (Prokaryotes > Bacteria > Actinomycetota > Microbacterium)
The steps and any description are KEGG's general ones. This genome's genes are matched to them by orthology.
Class: Metabolism > Biosynthesis of other secondary metabolites

[Reactions]
Cephalosporin C => Deacetylcephalosporin C. Cephalosporin C + H2O <=> Deacetylcephalosporin C + Acetate (R03062, EC 3.1.1.41). Catalysed by cephalosporin-C deacetylase: BO218_14505.
Penicillin => Penicilloic acid. Penicillin + H2O <=> Penicilloic acid (R06363, EC 3.5.2.6). Catalysed by beta-lactamase class A: BO218_08945.
